L-serine biosynthesis in Photorhabdus stackebrandtii

Class: Amino-acid biosynthesis. Proteins placed by automatic annotation (unreviewed entries).

Sub-pathway: L-serine from 3-phospho-D-glycerate
Step 1 of 3: phosphoglycerate dehydrogenase (EC 1.1.1.95); 2-oxoglutarate reductase (EC 1.1.1.399). Genes: C5470_10265 (A0A7X5QLP2)
  (2R)-3-phosphoglycerate + NAD(+) = 3-phosphooxypyruvate + NADH + H(+) [RHEA:12641]
  (R)-2-hydroxyglutarate + NAD(+) = 2-oxoglutarate + NADH + H(+) [RHEA:49612]
Step 2 of 3: phosphoserine transaminase (EC 2.6.1.52). Genes: serC (C5470_01900, A0A7X5QJ28)
  O-phospho-L-serine + 2-oxoglutarate = 3-phosphooxypyruvate + L-glutamate [RHEA:14329]
  4-(phosphooxy)-L-threonine + 2-oxoglutarate = (R)-3-hydroxy-2-oxo-4-phosphooxybutanoate + L-glutamate [RHEA:16573]
Step 3 of 3: phosphoserine phosphatase (EC 3.1.3.3). Genes: serB (C5470_01165, A0A7X5QIP8)
  O-phospho-L-serine + H2O = L-serine + phosphate [RHEA:21208]
  O-phospho-D-serine + H2O = D-serine + phosphate [RHEA:24873]
